Pathway: Porphyrin metabolism - Chryseobacterium nepalense
KEGG pathway cnp00860
Organism: Chryseobacterium nepalense (Prokaryotes > Bacteria > Bacteroidota > Chryseobacterium)
Genes are placed on KEGG's reference pathway by orthology. The organism may not use every step.
Class: Metabolism > Metabolism of cofactors and vitamins

Porphyrins are a group of chemical compounds with the backbone ring structure consisting of four linked pyrrole units. Metal complexes of porphyrins, as well as those of corrinoids with the one-carbon shorter ring structure, play important biological roles. They include iron-containing heme, magnesium-containing chlorophyll, nickel-containing coenzyme F430 and cobalt-containing cobamide (such as vitamin B12 coenzyme) as shown in this map.

Heme biosynthesis, plants and bacteria, glutamate => heme (module M00121, complete in this genome)
(1) L-Glutamate => L-Glutamyl-tRNA(Glu). tRNA(Glu) + L-Glutamate + ATP <=> L-Glutamyl-tRNA(Glu) + Diphosphate + AMP (R05578, EC 6.1.1.17). Catalysed by glutamyl-tRNA synthetase: gltX (M0D58_09330).
(2) L-Glutamyl-tRNA(Glu) => (S)-4-Amino-5-oxopentanoate. L-Glutamyl-tRNA(Glu) + NADPH + H+ <=> (S)-4-Amino-5-oxopentanoate + tRNA(Glu) + NADP+ (R04109, EC 1.2.1.70). Catalysed by glutamyl-tRNA reductase: hemA (M0D58_12100).
(3) (S)-4-Amino-5-oxopentanoate => 5-Aminolevulinate. 5-Aminolevulinate <=> (S)-4-Amino-5-oxopentanoate (R02272, EC 5.4.3.8). Catalysed by glutamate-1-semialdehyde 2,1-aminomutase: hemL (M0D58_16040).
(4) 5-Aminolevulinate => Porphobilinogen. 2 5-Aminolevulinate <=> Porphobilinogen + 2 H2O (R00036, EC 4.2.1.24). Catalysed by porphobilinogen synthase: hemB (M0D58_15625).
(5) Porphobilinogen => Hydroxymethylbilane. 4 Porphobilinogen + H2O <=> Hydroxymethylbilane + 4 Ammonia (R00084, EC 2.5.1.61). Catalysed by hydroxymethylbilane synthase: hemC (M0D58_12095).
(6) Hydroxymethylbilane => Uroporphyrinogen III. Hydroxymethylbilane <=> Uroporphyrinogen III + H2O (R03165, EC 4.2.1.75). Catalysed by uroporphyrinogen-III synthase: M0D58_12090, M0D58_12335.
(7) Uroporphyrinogen III => Coproporphyrinogen III. Uroporphyrinogen III <=> Coproporphyrinogen III + 4 CO2 (R03197, EC 4.1.1.37). Catalysed by uroporphyrinogen decarboxylase: hemE (M0D58_12085).
(8) Coproporphyrinogen III => Protoporphyrinogen IX. Coproporphyrinogen III + 2 S-Adenosyl-L-methionine <=> Protoporphyrinogen IX + 2 CO2 + 2 L-Methionine + 2 5'-Deoxyadenosine (R06895, EC 1.3.98.3). Catalysed by oxygen-independent coproporphyrinogen III oxidase: hemN (M0D58_00275).
(9) Protoporphyrinogen IX => Protoporphyrin. Protoporphyrinogen IX + 3 Acceptor <=> Protoporphyrin + 3 Reduced acceptor (R12605, EC 1.3.99.-). Catalysed by protoporphyrinogen IX oxidase: M0D58_04715.
(10) Protoporphyrin => Heme. Protoporphyrin + Fe2+ <=> Heme + 2 H+ (R00310, EC 4.98.1.1). Catalysed by protoporphyrin/coproporphyrin ferrochelatase: hemH (M0D58_14785).

Further reactions
Cob(II)yrinate a,c diamide => Adenosyl cobyrinate a,c diamide. 2 ATP + 2 Cob(II)yrinate a,c diamide + [Reduced NADPH---hemoprotein reductase] <=> 2 Triphosphate + 2 Adenosyl cobyrinate a,c diamide + [Oxidized NADPH---hemoprotein reductase] (R12184, EC 2.5.1.17). Catalysed by cob(I)alamin adenosyltransferase: M0D58_15650.
Coproporphyrin III => Fe-coproporphyrin III. Fe-coproporphyrin III + 2 H+ <=> Coproporphyrin III + Fe2+ (R11329, EC 4.99.1.9). Catalysed by protoporphyrin/coproporphyrin ferrochelatase: hemH.
Cob(I)yrinate a,c diamide => Adenosyl cobyrinate a,c diamide. Cob(I)yrinate a,c diamide + ATP <=> Adenosyl cobyrinate a,c diamide + Triphosphate (R05220, EC 2.5.1.17). Catalysed by cob(I)alamin adenosyltransferase: M0D58_15650.
Uroporphyrinogen I => Coproporphyrinogen I. Uroporphyrinogen I <=> Coproporphyrinogen I + 4 CO2 (R04972, EC 4.1.1.37). Catalysed by uroporphyrinogen decarboxylase: hemE.
Protoporphyrin => Magnesium protoporphyrin. ATP + Protoporphyrin + Magnesium cation + H2O <=> ADP + Orthophosphate + Magnesium protoporphyrin + 2 H+ (R03877, EC 6.6.1.1). Catalysed by magnesium chelatase subunit I: M0D58_14135.
Cob(I)alamin => Cobamide coenzyme. ATP + Cob(I)alamin <=> Triphosphate + Cobamide coenzyme (R01492, EC 2.5.1.17). Catalysed by cob(I)alamin adenosyltransferase: M0D58_15650.
Cobinamide => Adenosyl cobinamide. ATP + Cobinamide <=> Triphosphate + Adenosyl cobinamide (R07268, EC 2.5.1.17). Catalysed by cob(I)alamin adenosyltransferase: M0D58_15650.

Compounds on the reference map, across all species
L-Glutamate; Heme; Glycine; L-Threonine; Cobamide coenzyme; 5-Aminolevulinate; Bilirubin; Biliverdin; Cytochrome c; Cob(II)alamin; Siroheme; Cob(I)alamin; Porphobilinogen; Aquacob(III)alamin; Hydroxymethylbilane; Uroporphyrinogen III; Protoporphyrinogen IX; Hemoglobin; Chlorophyllide; Protoporphyrin; Precorrin 2; Uroporphyrin III; 4,5-Dioxopentanoate; Cyanocobalamin; Protochlorophyllide; L-Glutamyl-tRNA(Glu); Transferrin[Fe(II)]2; Dimethylbenzimidazole; Transferrin[Fe(III)]2; (R)-1-Aminopropan-2-ol; Coproporphyrinogen III; Aminoimidazole ribotide; Magnesium protoporphyrin; (S)-4-Amino-5-oxopentanoate; D-1-Aminopropan-2-ol O-phosphate; Magnesium protoporphyrin monomethyl ester; N1-(5-Phospho-alpha-D-ribosyl)-5,6-dimethylbenzimidazole; Chlorophyll a; Chlorophyll b; Uroporphyrinogen I; Uroporphyrin I; Coproporphyrinogen I; Coproporphyrin I; Coproporphyrin III; Precorrin 3A; Cobyrinate; Cobinamide; alpha-Ribazole; Coenzyme F430; Sirohydrochlorin; Apoferritin; Apotransferrin; Oxyhemoglobin; Myoglobin; Cytochrome a; Catalase; Peroxidase; (3Z)-Phycocyanobilin; Bilirubin beta-diglucuronide; L-Urobilinogen; I-Urobilinogen; D-Urobilinogen; L-Urobilin; Urobilin; D-Urobilin; Pheophytin a; Bacteriopheophytin; (3Z)-Phycoerythrobilin; (3Z)-Phytochromobilin; Precorrin 6Y; Precorrin 6X; Hydrogenobyrinate; Precorrin 3B; Precorrin 4; Precorrin 8X; Precorrin 5; Hydrogenobyrinate a,c diamide; Cob(II)yrinate a,c diamide; Cob(I)yrinate a,c diamide; Adenosyl cobyrinate a,c diamide; Adenosyl cobyrinate hexaamide; Adenosyl cobinamide; Adenosyl cobinamide phosphate; Adenosine-GDP-cobinamide; Bacteriochlorophyll a; Bacteriochlorophyll b; Cobalt-sirohydrochlorin; Cobalt-precorrin 4; Cobalt-precorrin 6; Cobalt-dihydro-precorrin 6; Cobalt-precorrin 8; 15,16-Dihydrobiliverdin; 13(1)-Hydroxy-magnesium-protoporphyrin IX 13-monomethyl ester; 13(1)-Oxo-magnesium-protoporphyrin IX 13-monomethyl ester; Divinylprotochlorophyllide; Divinyl chlorophyllide a; Divinylchlorophyll a; Zn-Bacteriochlorophyll a; L-Threonine O-3-phosphate; Fe2+; Fe3+; Heme A; Heme O; Cobalt-precorrin 5A; Cobalt-precorrin 5B; Cobalt-precorrin 7; 7(1)-Hydroxychlorophyllide a; Chlorophyllide b; Cobalt-factor III; Pheophorbide a; Red chlorophyll catabolite; Pyropheophorbide a; Primary fluorescent chlorophyll catabolite; 7(1)-Hydroxychlorophyll a; 3-Vinylbacteriochlorophyllide a; 3-Hydroxyethylbacteriochlorophyllide a; 3-Hydroxyethylchlorophyllide a; Bacteriochlorophyllide a; Bacteriochlorophyllide b; 8-Ethyl-12-methyl-3-vinylbacteriochlorophyllide d; Bacteriochlorophyllide d; Bacteriochlorophyllide c; Bacteriochlorophyll d; Bacteriochlorophyll c; Ferritin; 5-Oxo-delta-bilirubin; Geranylgeranyl bacteriochlorophyllide a; Fe-coproporphyrin III; 8,12-Diethyl-3-vinylbacteriochlorophyllide d; 12-Ethyl-8-propyl-3-vinylbacteriochlorophyllide d; 12-Ethyl-8-isobutyl-3-vinylbacteriochlorophyllide d; 8-Ethyl-12-methylbacteriochlorophyllide d; 8,12-Diethylbacteriochlorophyllide d; 12-Ethyl-8-propylbacteriochlorophyllide d; 12-Ethyl-8-isobutylbacteriochlorophyllide d; Geranylgeranyl bacteriochlorophyllide b; Nickel-sirohydrochlorin; Nickel-sirohydrochlorin a,c-diamide; 15,17(3)-Seco-F430-17(3)-acid; Bacteriochlorophyllide e; Biliverdin-IX-delta; Biliverdin-IX-beta; 5-Hydroxybenzimidazole; 12,18-Didecarboxysiroheme; Dihydro-heme d1; Heme d1; 5-Methoxybenzimidazole; 5-Methoxy-6-methylbenzimidazole

Modules complete in this genome
Heme biosynthesis, plants and bacteria, glutamate => heme (M00121)

Related pathways
Purine metabolism; Alanine, aspartate and glutamate metabolism; Glycine, serine and threonine metabolism; Riboflavin metabolism
